DUMP biosynthesis in Bacteroides salyersiae CL02T12C01

Class: Pyrimidine metabolism. Proteins placed by automatic annotation (unreviewed entries).

Sub-pathway: dUMP from dCTP (dUTP route)
Step 2 of 2: dUTP diphosphatase (EC 3.6.1.23). Genes: dut (HMPREF1071_01260, I9TES5)
  dUTP + H2O = dUMP + diphosphate + H(+) [RHEA:10248]
